# KMT2D
Organism: Homo sapiens

Predicted complexes listed under this subunit:
- KMT2D, RXRB, NR4A2, NR1H3, GEMIN5 [Compleat, NetworkBlast]